Glycerophospholipid metabolism in Paenibacillus pinihumi DSM 23905 JCM 16419
Subsystem of EMBL GEMs Paenibacillus pinihumi DSM 23905 JCM 16419, a genome-scale metabolic model of Paenibacillus pinihumi DSM 23905 JCM 16419. It holds 121 reactions and 17 genes.
The model file names no subsystems; reactions are grouped by the subsystem or pathway that their identifiers have in BiGG, VMH, KEGG or MetaCyc, so a group may be only a fragment of its pathway.

1. 2-acyl-glycerophospho-glycerol acyltransferase (n-C14:0) (2AGPGAT140)
   2-Acyl-sn-glycero-3-phosphoglycerol (n-C14:0) + ATP + Tetradecanoate (n-C14:0) → AMP + Phosphatidylglycerol (ditetradecanoyl, n-C14:0) + Diphosphate  (cytosol)

2. Acyl-(acyl carrier protein):phosphate acyltransferase (C12:0) (ACPPAT120)
   Dodecanoyl-ACP (n-C12:0ACP) + H+ + Phosphate → Acyl carrier protein + Dodecanoly-phosphate (n-C12:0)  (cytosol)
   Genes: WP_028561473.1

3. Acyl-phosphate:glycerol-3-phosphate acyltransferase (C12:0) (APG3PAT120)
   Dodecanoly-phosphate (n-C12:0) + Glycerol 3-phosphate → 1-dodecanoyl-sn-glycerol 3-phosphate + H+ + Phosphate  (cytosol)
   Genes: WP_028561312.1

4. 1-tetradecanoyl-sn-glycerol 3-phosphate O-acyltransferase (n-C12:0) (AGPAT120), EC 2.3.1.51
   1-dodecanoyl-sn-glycerol 3-phosphate + Dodecanoyl-ACP (n-C12:0ACP) → Acyl carrier protein + 1,2-didodecanoyl-sn-glycerol 3-phosphate  (cytosol)
   Genes: WP_028563201.1

5. CDP-diacylglycerol synthetase (n-C12:0) (DASYN120), EC 2.7.7.41
   CTP + H+ + 1,2-didodecanoyl-sn-glycerol 3-phosphate → CDP-1,2-didodecanoylglycerol + Diphosphate  (cytosol)
   Genes: WP_028561389.1

6. Phosphatidylglycerol synthase (n-C12:0) (PGSA120), EC 2.7.8.5
   CDP-1,2-didodecanoylglycerol + Glycerol 3-phosphate → CMP + H+ + Phosphatidylglycerophosphate (didodecanoyl, n-C12:0)  (cytosol)
   Genes: WP_028561365.1

7. Phosphatidylglycerol phosphate phosphatase (n-C14:0) (PGPP120), EC 3.1.3.27
   H2O + Phosphatidylglycerophosphate (didodecanoyl, n-C12:0) → Phosphatidylglycerol (didodecanoyl, n-C12:0) + Phosphate  (cytosol)

8. Phosphatidylserine syntase (n-C12:0) (PSSA120), EC 2.7.8.8
   CDP-1,2-didodecanoylglycerol + L-Serine → CMP + H+ + Phosphatidylserine (didodecanoyl, n-C12:0)  (cytosol)
   Genes: WP_028559451.1

9. Phosphatidylserine decarboxylase (n-C12:0) (PSD120), EC 4.1.1.65
   H+ + Phosphatidylserine (didodecanoyl, n-C12:0) → CO2 + Phosphatidylethanolamine (didodecanoyl, n-C12:0)  (cytosol)

10. Acyl-(acyl carrier protein):phosphate acyltransferase (C14:0) (ACPPAT140)
   H+ + Myristoyl-ACP (n-C14:0ACP) + Phosphate → Acyl carrier protein + Tetradecanoyl-phosphate (n-C14:0)  (cytosol)
   Genes: WP_028561473.1

11. Acyl-phosphate:glycerol-3-phosphate acyltransferase (C14:0) (APG3PAT140)
   Glycerol 3-phosphate + Tetradecanoyl-phosphate (n-C14:0) → 1-tetradecanoyl-sn-glycerol 3-phosphate + H+ + Phosphate  (cytosol)
   Genes: WP_028561312.1

12. 1-tetradecanoyl-sn-glycerol 3-phosphate O-acyltransferase (n-C14:0) (AGPAT140), EC 2.3.1.51
   1-tetradecanoyl-sn-glycerol 3-phosphate + Myristoyl-ACP (n-C14:0ACP) → Acyl carrier protein + 1,2-ditetradecanoyl-sn-glycerol 3-phosphate  (cytosol)
   Genes: WP_028563201.1

13. CDP-diacylglycerol synthetase (n-C14:0) (DASYN140), EC 2.7.7.41
   CTP + H+ + 1,2-ditetradecanoyl-sn-glycerol 3-phosphate → CDP-1,2-ditetradecanoylglycerol + Diphosphate  (cytosol)
   Genes: WP_028561389.1

14. Phosphatidylglycerol synthase (n-C14:0) (PGSA140)
   CDP-1,2-ditetradecanoylglycerol + Glycerol 3-phosphate → CMP + H+ + Phosphatidylglycerophosphate (ditetradecanoyl, n-C14:0)  (cytosol)
   Genes: WP_028561365.1

15. Phosphatidylserine syntase (n-C14:0) (PSSA140)
   CDP-1,2-ditetradecanoylglycerol + L-Serine → CMP + H+ + Phosphatidylserine (ditetradecanoyl, n-C14:0)  (cytosol)
   Genes: WP_028559451.1

16. Phosphatidylserine decarboxylase (n-C14:0) (PSD140)
   H+ + Phosphatidylserine (ditetradecanoyl, n-C14:0) → CO2 + Phosphatidylethanolamine (ditetradecanoyl, n-C14:0)  (cytosol)

17. Acyl-(acyl carrier protein):phosphate acyltransferase (C14:1) (ACPPAT141)
   H+ + Phosphate + Cis-tetradec-7-enoyl-[acyl-carrier protein] (n-C14:1) → Acyl carrier protein + Tetradecanoyl-phosphate (n-C14:1)  (cytosol)
   Genes: WP_028561473.1

18. Acyl-phosphate:glycerol-3-phosphate acyltransferase (C14:1) (APG3PAT141)
   Glycerol 3-phosphate + Tetradecanoyl-phosphate (n-C14:1) → 1-tetradec-7-enoyl-sn-glycerol 3-phosphate + H+ + Phosphate  (cytosol)
   Genes: WP_028561312.1

19. 1-tetradec-7-enoyl-sn-glycerol 3-phosphate O-acyltransferase (n-C14:1) (AGPAT141), EC 2.3.1.51
   1-tetradec-7-enoyl-sn-glycerol 3-phosphate + Cis-tetradec-7-enoyl-[acyl-carrier protein] (n-C14:1) → Acyl carrier protein + 1,2-ditetradec-7-enoyl-sn-glycerol 3-phosphate  (cytosol)
   Genes: WP_028563201.1

20. CDP-diacylglycerol synthetase (n-C14:1) (DASYN141), EC 2.7.7.41
   CTP + H+ + 1,2-ditetradec-7-enoyl-sn-glycerol 3-phosphate → CDP-1,2-ditetradec-7-enoylglycerol + Diphosphate  (cytosol)

21. Phosphatidylserine syntase (n-C14:1) (PSSA141)
   CDP-1,2-ditetradec-7-enoylglycerol + L-Serine → CMP + H+ + Phosphatidylserine (ditetradec-7-enoyl, n-C14:1)  (cytosol)
   Genes: WP_028559451.1

22. Phosphatidylserine decarboxylase (n-C14:1) (PSD141)
   H+ + Phosphatidylserine (ditetradec-7-enoyl, n-C14:1) → CO2 + Phosphatidylethanolamine (ditetradec-7-enoyl, n-C14:1)  (cytosol)

23. Acyl-(acyl carrier protein):phosphate acyltransferase (C16:0) (ACPPAT160)
   H+ + Palmitoyl-ACP (n-C16:0ACP) + Phosphate → Acyl carrier protein + Hexadecanoyl-phosphate (n-C16:0)  (cytosol)
   Genes: WP_028561473.1

24. Acyl-phosphate:glycerol-3-phosphate acyltransferase (C16:0) (APG3PAT160)
   Glycerol 3-phosphate + Hexadecanoyl-phosphate (n-C16:0) → 1-hexadecanoyl-sn-glycerol 3-phosphate + H+ + Phosphate  (cytosol)
   Genes: WP_028561312.1

25. 1-hexadecanoyl-sn-glycerol 3-phosphate O-acyltransferase (n-C16:0) (AGPAT160), EC 2.3.1.51
   1-hexadecanoyl-sn-glycerol 3-phosphate + Palmitoyl-ACP (n-C16:0ACP) → Acyl carrier protein + 1,2-dihexadecanoyl-sn-glycerol 3-phosphate  (cytosol)
   Genes: WP_028561318.1 or WP_028563201.1

26. CDP-diacylglycerol synthetase (n-C16:0) (DASYN160), EC 2.7.7.41
   CTP + H+ + 1,2-dihexadecanoyl-sn-glycerol 3-phosphate → CDP-1,2-dihexadecanoylglycerol + Diphosphate  (cytosol)
   Genes: WP_028561389.1

27. Phosphatidylglycerol synthase (n-C16:0) (PGSA160), EC 2.7.8.5
   CDP-1,2-dihexadecanoylglycerol + Glycerol 3-phosphate → CMP + H+ + Phosphatidylglycerophosphate (dihexadecanoyl, n-C16:0)  (cytosol)
   Genes: WP_028561365.1

28. Phosphatidylserine syntase (n-C16:0) (PSSA160), EC 2.7.8.8
   CDP-1,2-dihexadecanoylglycerol + L-Serine → CMP + H+ + Phosphatidylserine (dihexadecanoyl, n-C16:0)  (cytosol)
   Genes: WP_028559451.1

29. Phosphatidylserine decarboxylase (n-C16:0) (PSD160), EC 4.1.1.65
   H+ + Phosphatidylserine (dihexadecanoyl, n-C16:0) → CO2 + Phosphatidylethanolamine (dihexadecanoyl, n-C16:0)  (cytosol)

30. Acyl-(acyl carrier protein):phosphate acyltransferase (C16:1) (ACPPAT161)
   H+ + Cis-hexadec-9-enoyl-[acyl-carrier protein] (n-C16:1) + Phosphate → Acyl carrier protein + Hexadecanoyl-phosphate (n-C16:1)  (cytosol)
   Genes: WP_028561473.1

31. Acyl-phosphate:glycerol-3-phosphate acyltransferase (C16:1) (APG3PAT161)
   Glycerol 3-phosphate + Hexadecanoyl-phosphate (n-C16:1) → 1-hexadec-9-enoyl-sn-glycerol 3-phosphate + H+ + Phosphate  (cytosol)
   Genes: WP_028561312.1

32. 1-hexadec-7-enoyl-sn-glycerol 3-phosphate O-acyltransferase (n-C16:1) (AGPAT161), EC 2.3.1.51
   1-hexadec-9-enoyl-sn-glycerol 3-phosphate + Cis-hexadec-9-enoyl-[acyl-carrier protein] (n-C16:1) → Acyl carrier protein + 1,2-dihexadec-9-enoyl-sn-glycerol 3-phosphate  (cytosol)
   Genes: WP_028561318.1 or WP_028563201.1

33. CDP-diacylglycerol synthetase (n-C16:1) (DASYN161), EC 2.7.7.41
   CTP + H+ + 1,2-dihexadec-9-enoyl-sn-glycerol 3-phosphate → CDP-1,2-dihexadec-9-enoylglycerol + Diphosphate  (cytosol)
   Genes: WP_028561389.1

34. Phosphatidylglycerol synthase (n-C16:1) (PGSA161), EC 2.7.8.5
   CDP-1,2-dihexadec-9-enoylglycerol + Glycerol 3-phosphate → CMP + H+ + Phosphatidylglycerophosphate (dihexadec-9-enoyl, n-C16:1)  (cytosol)
   Genes: WP_028561365.1

35. Phosphatidylglycerol phosphate phosphatase (n-C16:1) (PGPP161), EC 3.1.3.27
   H2O + Phosphatidylglycerophosphate (dihexadec-9-enoyl, n-C16:1) → Phosphatidylglycerol (dihexadec-9-enoyl, n-C16:1) + Phosphate  (cytosol)

36. Acyl-(acyl carrier protein):phosphate acyltransferase (C18:0) (ACPPAT180)
   H+ + Octadecanoyl-ACP (n-C18:0ACP) + Phosphate → Acyl carrier protein + Octadecanoyl-phosphate (n-C18:0)  (cytosol)
   Genes: WP_028561473.1

37. Acyl-phosphate:glycerol-3-phosphate acyltransferase (C18:0) (APG3PAT180)
   Glycerol 3-phosphate + Octadecanoyl-phosphate (n-C18:0) → 1-octadecanoyl-sn-glycerol 3-phosphate + H+ + Phosphate  (cytosol)
   Genes: WP_028561312.1

38. 1-octadecanoyl-sn-glycerol 3-phosphate O-acyltransferase (n-C18:0) (AGPAT180), EC 2.3.1.51
   1-octadecanoyl-sn-glycerol 3-phosphate + Octadecanoyl-ACP (n-C18:0ACP) → Acyl carrier protein + 1,2-dioctadecanoyl-sn-glycerol 3-phosphate  (cytosol)
   Genes: WP_028561318.1 or WP_028563201.1

39. CDP-diacylglycerol synthetase (n-C18:0) (DASYN180), EC 2.7.7.41
   CTP + H+ + 1,2-dioctadecanoyl-sn-glycerol 3-phosphate → CDP-1,2-dioctadecanoylglycerol + Diphosphate  (cytosol)
   Genes: WP_028561389.1

40. Phosphatidylglycerol synthase (n-C18:0) (PGSA180), EC 2.7.8.5
   CDP-1,2-dioctadecanoylglycerol + Glycerol 3-phosphate → CMP + H+ + Phosphatidylglycerophosphate (dioctadecanoyl, n-C18:0)  (cytosol)
   Genes: WP_028561365.1

41. Phosphatidylglycerol phosphate phosphatase (n-C18:0) (PGPP180), EC 3.1.3.27
   H2O + Phosphatidylglycerophosphate (dioctadecanoyl, n-C18:0) → Phosphatidylglycerol (dioctadecanoyl, n-C18:0) + Phosphate  (cytosol)

42. Phosphatidylserine syntase (n-C18:0) (PSSA180), EC 2.7.8.8
   CDP-1,2-dioctadecanoylglycerol + L-Serine → CMP + H+ + Phosphatidylserine (dioctadecanoyl, n-C18:0)  (cytosol)
   Genes: WP_028559451.1

43. Phosphatidylserine decarboxylase (n-C18:0) (PSD180), EC 4.1.1.65
   H+ + Phosphatidylserine (dioctadecanoyl, n-C18:0) → CO2 + Phosphatidylethanolamine (dioctadecanoyl, n-C18:0)  (cytosol)

44. Acyl-(acyl carrier protein):phosphate acyltransferase (C18:1) (ACPPAT181)
   H+ + Cis-octadec-11-enoyl-[acyl-carrier protein] (n-C18:1) + Phosphate → Acyl carrier protein + Octadecanoyl-phosphate (n-C18:1)  (cytosol)
   Genes: WP_028561473.1

45. Acyl-phosphate:glycerol-3-phosphate acyltransferase (C18:1) (APG3PAT181)
   Glycerol 3-phosphate + Octadecanoyl-phosphate (n-C18:1) → 1-octadec-11-enoyl-sn-glycerol 3-phosphate + H+ + Phosphate  (cytosol)
   Genes: WP_028561312.1

46. 1-octadec-7-enoyl-sn-glycerol 3-phosphate O-acyltransferase (n-C18:1) (AGPAT181), EC 2.3.1.51
   1-octadec-11-enoyl-sn-glycerol 3-phosphate + Cis-octadec-11-enoyl-[acyl-carrier protein] (n-C18:1) → Acyl carrier protein + 1,2-dioctadec-11-enoyl-sn-glycerol 3-phosphate  (cytosol)
   Genes: WP_028561318.1 or WP_028563201.1

47. CDP-diacylglycerol synthetase (n-C18:1) (DASYN181), EC 2.7.7.41
   CTP + H+ + 1,2-dioctadec-11-enoyl-sn-glycerol 3-phosphate → CDP-1,2-dioctadec-11-enoylglycerol + Diphosphate  (cytosol)
   Genes: WP_028561389.1

48. Phosphatidylglycerol synthase (n-C18:1) (PGSA181), EC 2.7.8.5
   CDP-1,2-dioctadec-11-enoylglycerol + Glycerol 3-phosphate → CMP + H+ + Phosphatidylglycerophosphate (dioctadec-11-enoyl, n-C18:1)  (cytosol)
   Genes: WP_028561365.1

49. Phosphatidylglycerol phosphate phosphatase (n-C18:1) (PGPP181), EC 3.1.3.27
   H2O + Phosphatidylglycerophosphate (dioctadec-11-enoyl, n-C18:1) → Phosphatidylglycerol (dioctadec-11-enoyl, n-C18:1) + Phosphate  (cytosol)

50. Phosphatidylserine syntase (n-C18:1) (PSSA181), EC 2.7.8.8
   CDP-1,2-dioctadec-11-enoylglycerol + L-Serine → CMP + H+ + Phosphatidylserine (dioctadec-11-enoyl, n-C18:1)  (cytosol)
   Genes: WP_028559451.1

51. Phosphatidylserine decarboxylase (n-C18:1) (PSD181), EC 4.1.1.65
   H+ + Phosphatidylserine (dioctadec-11-enoyl, n-C18:1) → CO2 + Phosphatidylethanolamine (dioctadec-11-enoyl, n-C18:1)  (cytosol)

52. Aldose reductase (acetol) (ALR4x)
   Acetol + H+ + NADH → (R)-Propane-1,2-diol + NAD+  (cytosol)
   Genes: WP_051236276.1

53. Diacylglycerol kinase (n-C12:0) (DAGK120)
   1,2-Diacyl-sn-glycerol (didodecanoyl, n-C12:0) + ATP → ADP + H+ + 1,2-didodecanoyl-sn-glycerol 3-phosphate  (cytosol)
   Genes: WP_028561657.1

54. Diacylglycerol kinase (n-C14:0) (DAGK140)
   1,2-Diacyl-sn-glycerol (ditetradecanoyl, n-C14:0) + ATP → ADP + H+ + 1,2-ditetradecanoyl-sn-glycerol 3-phosphate  (cytosol)
   Genes: WP_028561657.1

55. Diacylglycerol kinase (n-C14:1) (DAGK141)
   1,2-Diacyl-sn-glycerol (ditetradec-7-enoyl, n-C14:1) + ATP → ADP + H+ + 1,2-ditetradec-7-enoyl-sn-glycerol 3-phosphate  (cytosol)
   Genes: WP_028561657.1

56. Diacylglycerol kinase (n-C16:0) (DAGK160), EC 2.7.1.107
   1,2-Diacyl-sn-glycerol (dihexadecanoyl, n-C16:0) + ATP → ADP + H+ + 1,2-dihexadecanoyl-sn-glycerol 3-phosphate  (cytosol)
   Genes: WP_028561657.1

57. Diacylglycerol kinase (n-C16:1) (DAGK161)
   1,2-Diacyl-sn-glycerol (dihexadec-9-enoyl, n-C16:1) + ATP → ADP + H+ + 1,2-dihexadec-9-enoyl-sn-glycerol 3-phosphate  (cytosol)
   Genes: WP_028561657.1

58. Diacylglycerol kinase (n-C18:0) (DAGK180)
   1,2-Diacyl-sn-glycerol (dioctadecanoyl, n-C18:0) + ATP → ADP + H+ + 1,2-dioctadecanoyl-sn-glycerol 3-phosphate  (cytosol)
   Genes: WP_028561657.1

59. Diacylglycerol kinase (n-C18:1) (DAGK181)
   1,2-Diacyl-sn-glycerol (dioctadec-11-enoyl, n-C18:1) + ATP → ADP + H+ + 1,2-dioctadec-11-enoyl-sn-glycerol 3-phosphate  (cytosol)
   Genes: WP_028561657.1

60. Glycerophosphodiester phosphodiesterase (Glycerophosphocholine) (GPDDA1), EC 3.1.4.46
   Sn-Glycero-3-phosphocholine + H2O → Choline + Glycerol 3-phosphate + H+  (cytosol)
   Genes: WP_028559320.1 or WP_028562477.1 or WP_028563581.1 or WP_051236073.1

61. Glycerol-3-phosphate acyltransferase (C12:0) (G3PAT120), EC 2.3.1.15
   Dodecanoyl-ACP (n-C12:0ACP) + Glycerol 3-phosphate → 1-dodecanoyl-sn-glycerol 3-phosphate + Acyl carrier protein  (cytosol)
   Genes: WP_028561473.1

62. Glycerol-3-phosphate acyltransferase (C14:0) (G3PAT140), EC 2.3.1.15
   Glycerol 3-phosphate + Myristoyl-ACP (n-C14:0ACP) → 1-tetradecanoyl-sn-glycerol 3-phosphate + Acyl carrier protein  (cytosol)
   Genes: WP_028561473.1

63. Glycerol-3-phosphate acyltransferase (C16:0) (G3PAT160), EC 2.3.1.15
   Glycerol 3-phosphate + Palmitoyl-ACP (n-C16:0ACP) → 1-hexadecanoyl-sn-glycerol 3-phosphate + Acyl carrier protein  (cytosol)
   Genes: WP_028561312.1 or WP_028561473.1

64. Glycerol-3-phosphate acyltransferase (C16:1) (G3PAT161), EC 2.3.1.15
   Glycerol 3-phosphate + Cis-hexadec-9-enoyl-[acyl-carrier protein] (n-C16:1) → 1-hexadec-9-enoyl-sn-glycerol 3-phosphate + Acyl carrier protein  (cytosol)
   Genes: WP_028561312.1 or WP_028561473.1

65. Glycerol-3-phosphate acyltransferase (C18:0) (G3PAT180), EC 2.3.1.15
   Glycerol 3-phosphate + Octadecanoyl-ACP (n-C18:0ACP) → 1-octadecanoyl-sn-glycerol 3-phosphate + Acyl carrier protein  (cytosol)
   Genes: WP_028561312.1 or WP_028561473.1

66. Glycerol-3-phosphate acyltransferase (C18:1) (G3PAT181), EC 2.3.1.15
   Glycerol 3-phosphate + Cis-octadec-11-enoyl-[acyl-carrier protein] (n-C18:1) → 1-octadec-11-enoyl-sn-glycerol 3-phosphate + Acyl carrier protein  (cytosol)
   Genes: WP_028561312.1 or WP_028561473.1

67. Glycerol-3-phosphate dehydrogenase (NAD) (G3PD1), EC 1.1.1.94
   Glycerol 3-phosphate + NAD+ ⇌ Dihydroxyacetone phosphate + H+ + NADH  (cytosol)
   Genes: WP_028561311.1 or WP_051236047.1

68. Glycerol 3 phosphate dehydrogenase  menaquinone 7 (G3PD4)
   Glycerol 3-phosphate + Menaquinone 7 → Dihydroxyacetone phosphate + Menaquinol 7  (cytosol)
   Genes: WP_036708076.1

69. Glycerophosphodiester phosphodiesterase (Glycerophosphoserine) (GPDDA3), EC 3.1.4.46
   Glycerophosphoserine + H2O → Glycerol 3-phosphate + H+ + L-Serine  (cytosol)
   Genes: WP_028559320.1 or WP_028562477.1 or WP_028563581.1 or WP_051236073.1

70. Glycerophosphodiester phosphodiesterase (Glycerophosphoinositol) (GPDDA5), EC 3.1.4.44
   Sn-Glycero-3-phospho-1-inositol + H2O → Glycerol 3-phosphate + H+ + Myo-Inositol  (cytosol)
   Genes: WP_028559320.1 or WP_028562477.1 or WP_028563581.1 or WP_051236073.1

71. Lysophospholipase L2 (2-acylglycerophosphoethanolamine, n-C14:1) (LPLIPAL2E141)
   2-Acyl-sn-glycero-3-phosphoethanolamine (n-C14:1) + H2O → Sn-Glycero-3-phosphoethanolamine + H+ + Tetradecenoate (n-C14:1)  (cytosol)

72. Glycerophosphodiester phosphodiesterase (Glycerophosphoethanolamine) (GPDDA2), EC 3.1.4.46
   Sn-Glycero-3-phosphoethanolamine + H2O → Ethanolamine + Glycerol 3-phosphate + H+  (cytosol)
   Genes: WP_028559320.1 or WP_028562477.1 or WP_028563581.1 or WP_051236073.1

73. 2-acyl-glycerophospho-ethanolamine acyltransferase (n-C14:1) (2AGPEAT141)
   2-Acyl-sn-glycero-3-phosphoethanolamine (n-C14:1) + ATP + Tetradecenoate (n-C14:1) → AMP + Phosphatidylethanolamine (ditetradec-7-enoyl, n-C14:1) + Diphosphate  (cytosol)

74. Lysophospholipase L2 (2-acylglycerophosphoethanolamine, n-C16:0) (LPLIPAL2E160), EC 3.1.1.5
   2-Acyl-sn-glycero-3-phosphoethanolamine (n-C16:0) + H2O → Sn-Glycero-3-phosphoethanolamine + H+ + Hexadecanoate (n-C16:0)  (cytosol)
   Genes: WP_028562745.1

75. 2-acyl-glycerophospho-glycerol acyltransferase (n-C16:0) (2AGPGAT160)
   2-Acyl-sn-glycero-3-phosphoglycerol (n-C16:0) + ATP + Hexadecanoate (n-C16:0) → AMP + Phosphatidylglycerol (dihexadecanoyl, n-C16:0) + Diphosphate  (cytosol)

76. Lysophospholipase L2 (2-acylglycerophosphoethanolamine, n-C18:0) (LPLIPAL2E180), EC 3.1.1.5
   2-Acyl-sn-glycero-3-phosphoethanolamine (n-C18:0) + H2O → Sn-Glycero-3-phosphoethanolamine + H+ + Octadecanoate (n-C18:0)  (cytosol)
   Genes: WP_028562745.1

77. Lysophospholipase L2 (2-acylglycerophosphoglycerol, n-C16:1) (LPLIPAL2G161)
   2-Acyl-sn-glycero-3-phosphoglycerol (n-C16:1) + H2O → Glycerophosphoglycerol + H+ + Hexadecenoate (n-C16:1)  (cytosol)

78. Glycerophosphodiester phosphodiesterase (Glycerophosphoglycerol) (GPDDA4), EC 3.1.4.46
   Glycerophosphoglycerol + H2O → Glycerol + Glycerol 3-phosphate + H+  (cytosol)
   Genes: WP_028559320.1 or WP_028562477.1 or WP_028563581.1 or WP_051236073.1

79. Phosphatidate phosphatase (periplasmic, n-C12:0) (PAPA120pp)
   H2O + 1,2-didodecanoyl-sn-glycerol 3-phosphate → 1,2-Diacyl-sn-glycerol (didodecanoyl, n-C12:0) + Phosphate  (periplasm)

80. Phosphatidate phosphatase (periplasmic, n-C14:0) (PAPA140pp)
   H2O + 1,2-ditetradecanoyl-sn-glycerol 3-phosphate → 1,2-Diacyl-sn-glycerol (ditetradecanoyl, n-C14:0) + Phosphate  (periplasm)

81. Phosphatidate phosphatase (periplasmic, n-C14:1) (PAPA141pp)
   H2O + 1,2-ditetradec-7-enoyl-sn-glycerol 3-phosphate → 1,2-Diacyl-sn-glycerol (ditetradec-7-enoyl, n-C14:1) + Phosphate  (periplasm)

82. Phosphatidate phosphatase (periplasmic, n-C16:0) (PAPA160pp), EC 3.1.3.4
   H2O + 1,2-dihexadecanoyl-sn-glycerol 3-phosphate → 1,2-Diacyl-sn-glycerol (dihexadecanoyl, n-C16:0) + Phosphate  (periplasm)

83. Phosphatidylglycerol phosphate phosphatase (periplasm, n-C14:0) (PGPP120pp), EC 3.1.3.27
   H2O + Phosphatidylglycerophosphate (didodecanoyl, n-C12:0) → Phosphatidylglycerol (didodecanoyl, n-C12:0) + Phosphate  (periplasm)

84. Phospholipase A2 (phosphatidylglycerol, n-C12:0) (periplasm) (PLIPA2G120pp)
   H2O + Phosphatidylglycerol (didodecanoyl, n-C12:0) → 1-Acyl-sn-glycero-3-phosphoglycerol (n-C12:0) + Dodecanoate (n-C12:0) + H+  (periplasm)

85. Lysophospholipase L1 (2-acylglycerophosphoglycerol, n-C12:0) (periplasm) (LPLIPAL1G120pp)
   1-Acyl-sn-glycero-3-phosphoglycerol (n-C12:0) + H2O → Dodecanoate (n-C12:0) + Glycerophosphoglycerol + H+  (periplasm)

86. Phosphatidylglycerol phosphate phosphatase (periplasm, n-C14:0) (PGPP140pp)
   H2O + Phosphatidylglycerophosphate (ditetradecanoyl, n-C14:0) → Phosphatidylglycerol (ditetradecanoyl, n-C14:0) + Phosphate  (periplasm)

87. Phospholipase A1 (phosphatidylglycerol, n-C14:0) (periplasm) (PLIPA1G140pp)
   H2O + Phosphatidylglycerol (ditetradecanoyl, n-C14:0) → 2-Acyl-sn-glycero-3-phosphoglycerol (n-C14:0) + H+ + Tetradecanoate (n-C14:0)  (periplasm)

88. Phospholipase A2 (phosphatidylglycerol, n-C14:0) (periplasm) (PLIPA2G140pp)
   H2O + Phosphatidylglycerol (ditetradecanoyl, n-C14:0) → 1-Acyl-sn-glycero-3-phosphoglycerol (n-C14:0) + H+ + Tetradecanoate (n-C14:0)  (periplasm)

89. Lysophospholipase L1 (2-acylglycerophosphoglycerol, n-C14:0) (periplasm) (LPLIPAL1G140pp)
   1-Acyl-sn-glycero-3-phosphoglycerol (n-C14:0) + H2O → Glycerophosphoglycerol + H+ + Tetradecanoate (n-C14:0)  (periplasm)

90. Phosphatidylglycerol phosphate phosphatase (periplasm, n-C16:0) (PGPP160pp), EC 3.1.3.27
   H2O + Phosphatidylglycerophosphate (dihexadecanoyl, n-C16:0) → Phosphatidylglycerol (dihexadecanoyl, n-C16:0) + Phosphate  (periplasm)

91. Phospholipase A1 (phosphatidylglycerol, n-C16:0) (periplasm) (PLIPA1G160pp)
   H2O + Phosphatidylglycerol (dihexadecanoyl, n-C16:0) → 2-Acyl-sn-glycero-3-phosphoglycerol (n-C16:0) + H+ + Hexadecanoate (n-C16:0)  (periplasm)

92. Phospholipase A2 (phosphatidylglycerol, n-C16:0) (periplasm) (PLIPA2G160pp)
   H2O + Phosphatidylglycerol (dihexadecanoyl, n-C16:0) → 1-Acyl-sn-glycero-3-phosphoglycerol (n-C16:0) + H+ + Hexadecanoate (n-C16:0)  (periplasm)

93. Lysophospholipase L1 (2-acylglycerophosphoglycerol, n-C16:0) (periplasm) (LPLIPAL1G160pp)
   1-Acyl-sn-glycero-3-phosphoglycerol (n-C16:0) + H2O → Glycerophosphoglycerol + H+ + Hexadecanoate (n-C16:0)  (periplasm)

94. Phosphatidylglycerol phosphate phosphatase (periplasm, n-C16:1) (PGPP161pp), EC 3.1.3.27
   H2O + Phosphatidylglycerophosphate (dihexadec-9-enoyl, n-C16:1) → Phosphatidylglycerol (dihexadec-9-enoyl, n-C16:1) + Phosphate  (periplasm)

95. Cardiolipin synthase (periplasmic, n-C16:1) (CLPNS161pp)
   2 Phosphatidylglycerol (dihexadec-9-enoyl, n-C16:1) ⇌ Cardiolipin (tetrahexadec-9-enoyl, n-C16:1) + Glycerol  (periplasm)

96. Cardiolipin hydrolase (periplasm, n-C16:1) (CLPNH161pp)
   Cardiolipin (tetrahexadec-9-enoyl, n-C16:1) + H2O → H+ + 1,2-dihexadec-9-enoyl-sn-glycerol 3-phosphate + Phosphatidylglycerol (dihexadec-9-enoyl, n-C16:1)  (periplasm)

97. Phosphatidate phosphatase (periplasmic, n-C16:1) (PAPA161pp)
   H2O + 1,2-dihexadec-9-enoyl-sn-glycerol 3-phosphate → 1,2-Diacyl-sn-glycerol (dihexadec-9-enoyl, n-C16:1) + Phosphate  (periplasm)

98. Phospholipase A1 (phosphatidylglycerol, n-C16:1) (periplasm) (PLIPA1G161pp)
   H2O + Phosphatidylglycerol (dihexadec-9-enoyl, n-C16:1) → 2-Acyl-sn-glycero-3-phosphoglycerol (n-C16:1) + H+ + Hexadecenoate (n-C16:1)  (periplasm)

99. Cardiolipin synthase (periplasmic, n-C18:0) (CLPNS180pp)
   2 Phosphatidylglycerol (dioctadecanoyl, n-C18:0) ⇌ Cardiolipin (tetraoctadecanoyl, n-C18:0) + Glycerol  (periplasm)

100. Cardiolipin hydrolase (periplasm, n-C18:0) (CLPNH180pp)
   Cardiolipin (tetraoctadecanoyl, n-C18:0) + H2O → H+ + 1,2-dioctadecanoyl-sn-glycerol 3-phosphate + Phosphatidylglycerol (dioctadecanoyl, n-C18:0)  (periplasm)

101. Phosphatidate phosphatase (periplasmic, n-C18:0) (PAPA180pp)
   H2O + 1,2-dioctadecanoyl-sn-glycerol 3-phosphate → 1,2-Diacyl-sn-glycerol (dioctadecanoyl, n-C18:0) + Phosphate  (periplasm)

102. Phospholipase A2 (phosphatidylglycerol, n-C18:0) (periplasm) (PLIPA2G180pp)
   H2O + Phosphatidylglycerol (dioctadecanoyl, n-C18:0) → 1-Acyl-sn-glycero-3-phosphoglycerol (n-C18:0) + H+ + Octadecanoate (n-C18:0)  (periplasm)

103. Lysophospholipase L1 (2-acylglycerophosphoglycerol, n-C18:0) (periplasm) (LPLIPAL1G180pp)
   1-Acyl-sn-glycero-3-phosphoglycerol (n-C18:0) + H2O → Glycerophosphoglycerol + H+ + Octadecanoate (n-C18:0)  (periplasm)

104. Cardiolipin synthase (periplasmic, n-C18:1) (CLPNS181pp)
   2 Phosphatidylglycerol (dioctadec-11-enoyl, n-C18:1) ⇌ Cardiolipin (tetraoctadec-11-enoyl, n-C18:1) + Glycerol  (periplasm)

105. Cardiolipin hydrolase (periplasm, n-C18:1) (CLPNH181pp)
   Cardiolipin (tetraoctadec-11-enoyl, n-C18:1) + H2O → H+ + 1,2-dioctadec-11-enoyl-sn-glycerol 3-phosphate + Phosphatidylglycerol (dioctadec-11-enoyl, n-C18:1)  (periplasm)

106. Phosphatidate phosphatase (periplasmic, n-C18:1) (PAPA181pp)
   H2O + 1,2-dioctadec-11-enoyl-sn-glycerol 3-phosphate → 1,2-Diacyl-sn-glycerol (dioctadec-11-enoyl, n-C18:1) + Phosphate  (periplasm)

107. Phospholipase A2 (phosphatidylglycerol, n-C18:1) (periplasm) (PLIPA2G181pp)
   H2O + Phosphatidylglycerol (dioctadec-11-enoyl, n-C18:1) → 1-Acyl-sn-glycero-3-phosphoglycerol (n-C18:1) + H+ + Octadecenoate (n-C18:1)  (periplasm)

108. Lysophospholipase L1 (2-acylglycerophosphoglycerol, n-C18:1) (periplasm) (LPLIPAL1G181pp)
   1-Acyl-sn-glycero-3-phosphoglycerol (n-C18:1) + H2O → Glycerophosphoglycerol + H+ + Octadecenoate (n-C18:1)  (periplasm)

109. Phosphatidylglycerol phosphate phosphatase (periplasm, n-C18:0) (PGPP180pp), EC 3.1.3.27
   H2O + Phosphatidylglycerophosphate (dioctadecanoyl, n-C18:0) → Phosphatidylglycerol (dioctadecanoyl, n-C18:0) + Phosphate  (periplasm)

110. Phosphatidylglycerol phosphate phosphatase (periplasm, n-C18:1) (PGPP181pp), EC 3.1.3.27
   H2O + Phosphatidylglycerophosphate (dioctadec-11-enoyl, n-C18:1) → Phosphatidylglycerol (dioctadec-11-enoyl, n-C18:1) + Phosphate  (periplasm)

111. Phospholipase A1 (phosphatidylethanolamine, n-C14:1) (periplasm) (PLIPA1E141pp)
   H2O + Phosphatidylethanolamine (ditetradec-7-enoyl, n-C14:1) → 2-Acyl-sn-glycero-3-phosphoethanolamine (n-C14:1) + H+ + Tetradecenoate (n-C14:1)  (periplasm)

112. Phospholipase A1 (phosphatidylethanolamine, n-C16:0) (periplasm) (PLIPA1E160pp), EC 3.1.1.32
   H2O + Phosphatidylethanolamine (dihexadecanoyl, n-C16:0) → 2-Acyl-sn-glycero-3-phosphoethanolamine (n-C16:0) + H+ + Hexadecanoate (n-C16:0)  (periplasm)

113. Phospholipase A1 (phosphatidylethanolamine, n-C18:0) (periplasm) (PLIPA1E180pp), EC 3.1.1.32
   H2O + Phosphatidylethanolamine (dioctadecanoyl, n-C18:0) → 2-Acyl-sn-glycero-3-phosphoethanolamine (n-C18:0) + H+ + Octadecanoate (n-C18:0)  (periplasm)

114. Phospholipase A2 (phosphatidate, n-C14:1) (periplasm) (PLIPA2A141pp), EC 3.1.1.4
   H2O + 1,2-ditetradec-7-enoyl-sn-glycerol 3-phosphate → 1-tetradec-7-enoyl-sn-glycerol 3-phosphate + H+ + Tetradecenoate (n-C14:1)  (periplasm)

115. Lysophospholipase L1 (2-acylglycerophosphotidate, n-C14:1) (periplasm) (LPLIPAL1A141pp), EC 3.1.1.5
   1-tetradec-7-enoyl-sn-glycerol 3-phosphate + H2O → Glycerol 3-phosphate + H+ + Tetradecenoate (n-C14:1)  (periplasm)

116. Phospholipase A2 (phosphatidylethanolamine, n-C12:0) (periplasm) (PLIPA2E120pp)
   H2O + Phosphatidylethanolamine (didodecanoyl, n-C12:0) → 1-Acyl-sn-glycero-3-phosphoethanolamine (n-C12:0) + Dodecanoate (n-C12:0) + H+  (periplasm)

117. Lysophospholipase L1 (2-acylglycerophosphoethanolamine, n-C12:0) (periplasm) (LPLIPAL1E120pp)
   1-Acyl-sn-glycero-3-phosphoethanolamine (n-C12:0) + H2O → Dodecanoate (n-C12:0) + Sn-Glycero-3-phosphoethanolamine + H+  (periplasm)

118. Phospholipase A2 (phosphatidylethanolamine, n-C14:0) (periplasm) (PLIPA2E140pp)
   H2O + Phosphatidylethanolamine (ditetradecanoyl, n-C14:0) → 1-Acyl-sn-glycero-3-phosphoethanolamine (n-C14:0) + H+ + Tetradecanoate (n-C14:0)  (periplasm)

119. Lysophospholipase L1 (2-acylglycerophosphoethanolamine, n-C14:0) (periplasm) (LPLIPAL1E140pp)
   1-Acyl-sn-glycero-3-phosphoethanolamine (n-C14:0) + H2O → Sn-Glycero-3-phosphoethanolamine + H+ + Tetradecanoate (n-C14:0)  (periplasm)

120. Phospholipase A2 (phosphatidylethanolamine, n-C18:1) (periplasm) (PLIPA2E181pp)
   H2O + Phosphatidylethanolamine (dioctadec-11-enoyl, n-C18:1) → 1-Acyl-sn-glycero-3-phosphoethanolamine (n-C18:1) + H+ + Octadecenoate (n-C18:1)  (periplasm)

121. Lysophospholipase L1 (2-acylglycerophosphoethanolamine, n-C18:1) (periplasm) (LPLIPAL1E181pp)
   1-Acyl-sn-glycero-3-phosphoethanolamine (n-C18:1) + H2O → Sn-Glycero-3-phosphoethanolamine + H+ + Octadecenoate (n-C18:1)  (periplasm)